A KEGG organism pathway
Organism: Prunus mume (Japanese apricot) (Eukaryotes > Plants > Eudicots > Rose family)
The steps and any description are KEGG's general ones. This genome's genes are matched to them by orthology.

## Genes
ABCA1 (103342398): ABC transporter [K05643]
ABCB28 (103333263): ABC transporter [K05657]
LOC103321381 (103321381): ABC transporter [K05658; EC 7.6.2.2]
LOC103321931 (103321931): LOW QUALITY PROTEIN: putative multidrug resistance protein [K05658; EC 7.6.2.2]
103323316: ABC transporter [K05658; EC 7.6.2.2]
LOC103323318 (103323318): ABC transporter [K05658; EC 7.6.2.2]
LOC103323399 (103323399): ABC transporter [K05658; EC 7.6.2.2]
LOC103323402 (103323402): ABC transporter [K05658; EC 7.6.2.2]
LOC103323434 (103323434): ABC transporter [K05658; EC 7.6.2.2]
ABCB9 (103325037): ABC transporter [K05658; EC 7.6.2.2]
LOC103327260 (103327260): ABC transporter [K05658; EC 7.6.2.2]
LOC103327759 (103327759): ABC transporter [K05658; EC 7.6.2.2]
LOC103329938 (103329938): ABC transporter [K05658; EC 7.6.2.2]
LOC103329939 (103329939): LOW QUALITY PROTEIN: ABC transporter [K05658; EC 7.6.2.2]
ABCB19 (103329991): ABC transporter [K05658; EC 7.6.2.2]
LOC103332602 (103332602): LOW QUALITY PROTEIN: ABC transporter [K05658; EC 7.6.2.2]
LOC103333749 (103333749): ABC transporter [K05658; EC 7.6.2.2]
LOC103336866 (103336866): ABC transporter [K05658; EC 7.6.2.2]
ABCB1 (103339833): ABC transporter [K05658; EC 7.6.2.2]
LOC103340822 (103340822): putative ABC transporter [K05658; EC 7.6.2.2]
LOC103342545 (103342545): putative multidrug resistance protein [K05658; EC 7.6.2.2]
LOC103342631 (103342631): ABC transporter [K05658; EC 7.6.2.2]
ABCB25 (103337094): ABC transporter [K05662]
ABCC10 (103333683): ABC transporter [K05666]

This pathway is ABC transporters - Prunus mume (Japanese apricot).
KEGG pathway pmum02010
Class: Environmental Information Processing > Membrane transport
